Isopentenyl diphosphate biosynthesis via DXP pathway in Pleomorphomonas carboxyditropha

Class: Isoprenoid biosynthesis. Proteins placed by automatic annotation (unreviewed entries).

Sub-pathway: isopentenyl diphosphate from 1-deoxy-D-xylulose 5-phosphate
Step 1 of 6: 1-deoxy-D-xylulose-5-phosphate reductoisomerase (EC 1.1.1.267). Genes: dxr (CJ014_09420, A0A2G9WZJ5)
  2-C-methyl-D-erythritol 4-phosphate + NADP(+) = 1-deoxy-D-xylulose 5-phosphate + NADPH + H(+) [RHEA:13717]
Step 3 of 6: 4-(cytidine 5'-diphospho)-2-C-methyl-D-erythritol kinase (EC 2.7.1.148). Genes: ispE (CJ014_02650, A0A2G9X223)
  4-CDP-2-C-methyl-D-erythritol + ATP = 4-CDP-2-C-methyl-D-erythritol 2-phosphate + ADP + H(+) [RHEA:18437]
Step 4 of 6: 2-C-methyl-D-erythritol 2,4-cyclodiphosphate synthase (EC 4.6.1.12); 2-C-methyl-D-erythritol 4-phosphate cytidylyltransferase (EC 2.7.7.60). Genes: ispDF (CJ014_02480, A0A2G9X1Y5)
  4-CDP-2-C-methyl-D-erythritol 2-phosphate = 2-C-methyl-D-erythritol 2,4-cyclic diphosphate + CMP [RHEA:23864]
  2-C-methyl-D-erythritol 4-phosphate + CTP + H(+) = 4-CDP-2-C-methyl-D-erythritol + diphosphate [RHEA:13429]
Step 5 of 6: (E)-4-hydroxy-3-methylbut-2-enyl-diphosphate synthase (flavodoxin) (EC 1.17.7.3). Genes: ispG (CJ014_15735, A0A2G9WUL9)
  (2E)-4-hydroxy-3-methylbut-2-enyl diphosphate + oxidized [flavodoxin] + H2O + 2 H(+) = 2-C-methyl-D-erythritol 2,4-cyclic diphosphate + reduced [flavodoxin] [RHEA:43604]
Step 6 of 6: 4-hydroxy-3-methylbut-2-enyl diphosphate reductase (EC 1.17.7.4). Genes: ispH (CJ014_09550, A0A2G9WXZ1)
  isopentenyl diphosphate + 2 oxidized [2Fe-2S]-[ferredoxin] + H2O = (2E)-4-hydroxy-3-methylbut-2-enyl diphosphate + 2 reduced [2Fe-2S]-[ferredoxin] + 2 H(+) [RHEA:24488]
  dimethylallyl diphosphate + 2 oxidized [2Fe-2S]-[ferredoxin] + H2O = (2E)-4-hydroxy-3-methylbut-2-enyl diphosphate + 2 reduced [2Fe-2S]-[ferredoxin] + 2 H(+) [RHEA:24825]
